Menaquinone biosynthesis in Actinomadura syzygii

Class: Quinol/quinone metabolism. Proteins placed by automatic annotation (unreviewed entries).

Sub-pathway: menaquinol from 1,4-dihydroxy-2-naphthoate
Step 1 of 2: 1,4-dihydroxy-2-naphthoate polyprenyltransferase (EC 2.5.1.74). Genes: menA (FXF65_26675, A0A5D0TZV3)
  an all-trans-polyprenyl diphosphate + 1,4-dihydroxy-2-naphthoate + H(+) = a 2-demethylmenaquinol + CO2 + diphosphate [RHEA:26478]
Step 2 of 2: demethylmenaquinone methyltransferase (EC 2.1.1.163). Genes: menG (FXF65_00895, A0A5D0UIP3)
  a 2-demethylmenaquinol + S-adenosyl-L-methionine = a menaquinol + S-adenosyl-L-homocysteine + H(+) [RHEA:42640]

Not placed at a step:
Member: o-succinylbenzoate synthase (EC 4.2.1.113). Genes: menC (FXF65_08090, A0A5D0UHE7)
  (1R,6R)-6-hydroxy-2-succinyl-cyclohexa-2,4-diene-1-carboxylate = 2-succinylbenzoate + H2O [RHEA:10196]
Member: 2-succinyl-5-enolpyruvyl-6-hydroxy-3-cyclohexene-1-carboxylic-acid synthase (EC 2.2.1.9). Genes: menD (FXF65_08095, A0A5D0UFI6)
  isochorismate + 2-oxoglutarate + H(+) = 5-enolpyruvoyl-6-hydroxy-2-succinyl-cyclohex-3-ene-1-carboxylate + CO2 [RHEA:25593]
Member: 1,4-dihydroxy-2-naphthoyl-CoA synthase (EC 4.1.3.36). Genes: menB (FXF65_08085, A0A5D0UDS8)
  2-succinylbenzoyl-CoA + H(+) = 1,4-dihydroxy-2-naphthoyl-CoA + H2O [RHEA:26562]
